Taurine and hypotaurine metabolism - Arthrobacter polaris
KEGG pathway apoa00430
Organism: Arthrobacter polaris (Prokaryotes > Bacteria > Actinomycetota > Arthrobacter)
Genes are placed on KEGG's reference pathway by orthology. The organism may not use every step.
Only part of this genome's gene assignments is listed here.
Class: Metabolism > Metabolism of other amino acids

[Phosphate acetyltransferase-acetate kinase pathway, acetyl-CoA => acetate (module M00579, complete in this genome)]
1) Acetyl-CoA <=> Acetyl phosphate. Acetyl-CoA + Orthophosphate <=> CoA + Acetyl phosphate (R00230, EC 2.3.1.8). Catalysed by phosphate acetyltransferase: pta (J0916_13205).
2) Acetyl phosphate <=> Acetate. ATP + Acetate <=> ADP + Acetyl phosphate (R00315, EC 2.7.2.1). Catalysed by acetate kinase: J0916_13200.

[Further reactions]
L-Cysteate => Taurine. L-Cysteate <=> Taurine + CO2 (R01682, EC 4.1.1.15). Catalysed by glutamate decarboxylase: J0916_08340.
2-Oxoglutarate + Taurine => L-Glutamate + Sulfoacetaldehyde. Taurine + 2-Oxoglutarate <=> Sulfoacetaldehyde + L-Glutamate (R01684, EC 2.6.1.55). Catalysed by taurine---2-oxoglutarate transaminase: J0916_07200.
L-Glutamate => 2-Oxoglutarate. L-Glutamate + NAD+ + H2O <=> 2-Oxoglutarate + Ammonia + NADH + H+ (R00243, EC 1.4.1.2). Catalysed by glutamate dehydrogenase: J0916_10185.
L-Alanine <=> Pyruvate. L-Alanine + NAD+ + H2O <=> Pyruvate + Ammonia + NADH + H+ (R00396, EC 1.4.1.1). Catalysed by alanine dehydrogenase: ald (J0916_15260).
3-Sulfino-L-alanine => Hypotaurine. 3-Sulfino-L-alanine <=> Hypotaurine + CO2 (R02466, EC 4.1.1.15). Catalysed by glutamate decarboxylase: J0916_08340.

[Modules complete in this genome]
Phosphate acetyltransferase-acetate kinase pathway, acetyl-CoA => acetate (M00579)
